A KEGG organism pathway
Organism: Chondrinema litorale (Prokaryotes > Bacteria > Bacteroidota > Chondrinema)
Genes are placed on KEGG's reference pathway by orthology. The organism may not use every step.

[Genes]
* nth (OQ292_08810): endonuclease III [K10773; EC 3.2.2.-, 4.2.99.18]
* OQ292_02425: uracil-DNA glycosylase [K03648; EC 3.2.2.27]
* mutY (OQ292_08425): A/G-specific adenine glycosylase [K03575; EC 3.2.2.31]
* OQ292_04280: DNA-3-methyladenine glycosylase [K03652; EC 3.2.2.21]
* OQ292_01710: DNA-3-methyladenine glycosylase I [K01246; EC 3.2.2.20]
* OQ292_14840: mismatch-specific DNA-glycosylase [K03649; EC 3.2.2.28]
* OQ292_09280: exodeoxyribonuclease III [K01142; EC 3.1.11.2]
* polA (OQ292_08535): DNA polymerase I [K02335; EC 2.7.7.7]
* recJ (OQ292_12070): single-stranded-DNA-specific exonuclease RecJ [K07462; EC 3.1.-.-]
* ligA (OQ292_16495): NAD-dependent DNA ligase LigA [K01972; EC 6.5.1.2]

The pathway described above: Base excision repair - Chondrinema litorale
KEGG pathway clit03410
Class: Genetic Information Processing > Replication and repair
